Pathway: Other glycan degradation - Vibrio anguillarum NB10
KEGG pathway vau00511
Organism: Vibrio anguillarum NB10 (Prokaryotes > Bacteria > other Gammaproteobacteria > Vibrio)
Derived from the reference map by orthology, which does not show that the pathway is active here.
Class: Metabolism > Glycan biosynthesis and metabolism

## Genes
- lacZ (VANGNB10_cI0117c): beta-galactosidase [K01190; EC 3.2.1.23]
- chb (VANGNB10_cI2011c): N,N'-diacetylchitobiase (Chitobiase) [K12373; EC 3.2.1.52]
- exo_I (VANGNB10_cI0513c): beta-hexosaminidase [K12373; EC 3.2.1.52]
- VANGNB10_cI1371: putative beta-mannosidase (pseudogene) [K01192; EC 3.2.1.25]
